Lysine biosynthesis in Haloterrigena turkmenica DSM 5511

Genome GCF_000025325.1 (Euryarchaeota); 9 of 12 orthologous groups present.

- MetL1, Aspartate kinase (COG0527; EC 2.7.2.4): HTUR_RS00075 (WP_012941250.1, 392 aa)
  L-aspartate + ATP = 4-phospho-L-aspartate + ADP
- Asd, Aspartate-semialdehyde dehydrogenase (COG0136; EC 1.2.1.11): HTUR_RS09285 (WP_012943062.1, 344 aa)
  L-aspartate 4-semialdehyde + phosphate + NADP(+) = 4-phospho-L-aspartate + NADPH + H(+)
- DapA, 4-hydroxy-tetrahydrodipicolinate synthase (COG0329; EC 4.3.3.7): HTUR_RS03965 (WP_012942007.1, 314 aa), HTUR_RS12750 (WP_012943732.1, 303 aa), HTUR_RS15860 (WP_012944343.1, 298 aa), HTUR_RS20630 (WP_012945275.1, 319 aa), HTUR_RS21700 (WP_012945491.1, 311 aa), HTUR_RS21805 (WP_012945512.1, 312 aa)
  L-aspartate 4-semialdehyde + pyruvate = (2S,4S)-4-hydroxy-2,3,4,5-tetrahydrodipicolinate + H2O + H(+)
- DapB, 4-hydroxy-tetrahydrodipicolinate reductase (COG0289; EC 1.17.1.8): HTUR_RS03960 (WP_012942006.1, 255 aa)
  (1) (S)-2,3,4,5-tetrahydrodipicolinate + NAD(+) + H2O = (2S,4S)-4-hydroxy-2,3,4,5-tetrahydrodipicolinate + NADH + H(+). (2) (S)-2,3,4,5-tetrahydrodipicolinate + NADP(+) + H2O = (2S,4S)-4-hydroxy-2,3,4,5-tetrahydrodipicolinate + NADPH + H(+)
- DapD, Tetrahydrodipicolinate N-succinyltransferase (COG2171; EC 2.3.1.117): HTUR_RS03955 (WP_012942005.1, 278 aa)
  (S)-2,3,4,5-tetrahydrodipicolinate + succinyl-CoA + H2O = (S)-2-succinylamino-6-oxoheptanedioate + CoA
- AbgB, N-acetyldiaminopimelate deacetylase (COG1473; EC 3.5.1.47): HTUR_RS06775 (WP_012942572.1, 427 aa), HTUR_RS14475 (WP_012944066.1, 426 aa), HTUR_RS14510 (WP_012944072.1, 460 aa), HTUR_RS20365 (WP_012945221.1, 427 aa)
  N-acetyl-(2S,6S)-2,6-diaminopimelate + H2O = (2S,6S)-2,6-diaminopimelate + acetate
- DapF, Diaminopimelate epimerase (COG0253; EC 5.1.1.7): HTUR_RS03940 (WP_012942003.1, 276 aa)
  (2S,6S)-2,6-diaminopimelate = meso-2,6-diaminopimelate
- LysA, Diaminopimelate decarboxylase (COG0019; EC 4.1.1.20): HTUR_RS03945 (WP_012942004.1, 466 aa)
  meso-2,6-diaminopimelate + H(+) = L-lysine + CO2
- LysX, LysW-2-aminoadipate ligase (COG0189; EC 6.3.2.43): HTUR_RS01400 (WP_012941513.1, 290 aa), HTUR_RS01610 (WP_012941554.1, 294 aa), HTUR_RS04595 (WP_012942135.1, 447 aa)
  [amino-group carrier protein]-C-terminal-L-glutamate + L-2-aminoadipate + ATP = [amino-group carrier protein]-C-terminal-N-(1,4-dicarboxybutan-1-yl)-L-glutamine + ADP + phosphate + H(+)
Not found in this genome: ARO8 (COG1167), Lys2b (COG3320), Saccharopine reductase (COG1748)
